epha3
Organism: Xenopus tropicalis

Receptors in cell-cell communication lists:
1. efna1: listed by ConnectomeDB2025; inferred from the human pair; PMID 22568954
2. efna2: listed by ConnectomeDB2025; inferred from the human pair; PMID 10958785, 22568954
3. efna3: listed by ConnectomeDB2025; inferred from the human pair; PMID 22568954
4. efna4: listed by ConnectomeDB2025; inferred from the human pair; PMID 22568954
5. efna5: listed by ConnectomeDB2025; inferred from the human pair; PMID 22568954, 25993310